A KEGG organism pathway
Organism: Sporisorium graminicola (Eukaryotes > Fungi > Basidiomycetes > Ustilaginomycetes)
Derived from the reference map by orthology, which does not show that the pathway is active here.

## Genes
* EX895_004921: hypothetical protein [K04371; EC 2.7.11.24]
* EX895_005556: hypothetical protein [K04371; EC 2.7.11.24]
* EX895_004891: hypothetical protein [K04441; EC 2.7.11.24]

Name of this pathway: Toll-like receptor signaling pathway - Sporisorium graminicola
KEGG pathway sgra04620
Class: Organismal Systems > Immune system
